Tyrosine metabolism - Trichophyton verrucosum
KEGG pathway tve00350
Organism: Trichophyton verrucosum (Eukaryotes > Fungi > Ascomycetes > Eurotiomycetes)
Projected from a reference pathway through KEGG orthologs, so not all of it need apply to this organism.
Class: Metabolism > Amino acid metabolism

## Tyrosine degradation, tyrosine => homogentisate (module M00044, complete in this genome)
1) L-Tyrosine => 3-(4-Hydroxyphenyl)pyruvate. L-Tyrosine + 2-Oxoglutarate <=> 3-(4-Hydroxyphenyl)pyruvate + L-Glutamate (R00734, EC 2.6.1.1, 2.6.1.5, 2.6.1.57, 2.6.1.9). Catalysed by histidinol-phosphate aminotransferase: TRV_00928; aromatic amino acid aminotransferase I / 2-aminoadipate transaminase: TRV_00012; aspartate aminotransferase, cytoplasmic: TRV_06285, TRV_07830; aspartate aminotransferase, mitochondrial: TRV_05008. Alternatively: L-Tyrosine + H2O + Oxygen <=> 3-(4-Hydroxyphenyl)pyruvate + Ammonia + Hydrogen peroxide (R00729, EC 1.4.3.2). Catalysed by L-amino-acid oxidase: TRV_07572.
2) 3-(4-Hydroxyphenyl)pyruvate => Homogentisate. 3-(4-Hydroxyphenyl)pyruvate + Oxygen <=> Homogentisate + CO2 (R02521, EC 1.13.11.27). Catalysed by 4-hydroxyphenylpyruvate dioxygenase: TRV_04754, TRV_04996.
3) Homogentisate => 4-Maleylacetoacetate. Homogentisate + Oxygen <=> 4-Maleylacetoacetate (R02519, EC 1.13.11.5). Catalysed by homogentisate 1,2-dioxygenase: TRV_04752.
4) 4-Maleylacetoacetate <=> 4-Fumarylacetoacetate (R03181, EC 5.2.1.2). Catalysed by maleylacetoacetate isomerase: TRV_04749.
5) 4-Fumarylacetoacetate => Acetoacetate + Fumarate. Acetoacetate + Fumarate <=> 4-Fumarylacetoacetate + H2O (R01364, EC 3.7.1.2). Catalysed by fumarylacetoacetase: TRV_04750.

## Catecholamine biosynthesis, tyrosine => dopamine => noradrenaline => adrenaline (module M00042, partly present)
1) L-Tyrosine => 3,4-Dihydroxy-L-phenylalanine. L-Tyrosine + Oxygen <=> 3,4-Dihydroxy-L-phenylalanine + H2O (R00731, EC 1.14.18.1). Catalysed by tyrosinase: TRV_00392.
2) 3,4-Dihydroxy-L-phenylalanine => Dopamine. 3,4-Dihydroxy-L-phenylalanine <=> Dopamine + CO2 (R02080, EC 4.1.1.28). Catalysed by aromatic-L-amino-acid/L-tryptophan decarboxylase: TRV_07554.
3) Dopamine => L-Noradrenaline. Reaction R02535. No gene is listed for this step.
4) L-Noradrenaline => L-Adrenaline. Reaction R02533. No gene is listed for this step.

## Further reactions
- 5,6-Dihydroxyindole => Indole-5,6-quinone. 2 5,6-Dihydroxyindole + Oxygen <=> 2 Indole-5,6-quinone + 2 H2O (R04884, EC 1.14.18.1). Catalysed by tyrosinase: TRV_00392.
- L-Tyrosine => Tyramine. L-Tyrosine <=> Tyramine + CO2 (R00736, EC 4.1.1.28). Catalysed by aromatic-L-amino-acid/L-tryptophan decarboxylase: TRV_07554.
- Tyramine => 4-Hydroxyphenylacetaldehyde. Tyramine + H2O + Oxygen <=> 4-Hydroxyphenylacetaldehyde + Ammonia + Hydrogen peroxide (R02382, EC 1.4.3.21). Catalysed by primary-amine oxidase: TRV_05381, TRV_07431.
- 3-Fumarylpyruvate => Pyruvate + Fumarate. 3-Fumarylpyruvate + H2O <=> Fumarate + Pyruvate (R01085, EC 3.7.1.5). Catalysed by acylpyruvate hydrolase: TRV_00399.
- L-Tyrosine => Dopaquinone. 3,4-Dihydroxy-L-phenylalanine + L-Tyrosine + Oxygen <=> Dopaquinone + 3,4-Dihydroxy-L-phenylalanine + H2O (R02078, EC 1.14.18.1). Catalysed by tyrosinase: TRV_00392.
- 2,4-Dihydroxyhept-2-enedioate => Succinate semialdehyde. Succinate semialdehyde + Pyruvate <=> 2,4-Dihydroxyhept-2-enedioate (R01647, EC 4.1.2.52). Catalysed by 4-hydroxy-2-oxoheptanedioate aldolase: TRV_01886.
- Succinate semialdehyde => Succinate. Succinate semialdehyde + NAD+ + H2O <=> Succinate + NADH + H+ (R00713, EC 1.2.1.16). Catalysed by succinate-semialdehyde dehydrogenase / glutarate-semialdehyde dehydrogenase: TRV_05217.
- Succinate semialdehyde => Succinate. Succinate semialdehyde + NADP+ + H2O <=> Succinate + NADPH + H+ (R00714, EC 1.2.1.16, 1.2.1.79). Catalysed by succinate-semialdehyde dehydrogenase / glutarate-semialdehyde dehydrogenase: TRV_05217.
- Dopamine => 3,4-Dihydroxyphenylacetaldehyde. Dopamine + H2O + Oxygen <=> 3,4-Dihydroxyphenylacetaldehyde + Ammonia + Hydrogen peroxide (R04300, EC 1.4.3.21). Catalysed by primary-amine oxidase: TRV_05381, TRV_07431.
- 3,4-Dihydroxyphenylethyleneglycol <=> 3,4-Dihydroxymandelaldehyde. 3,4-Dihydroxyphenylethyleneglycol + NAD+ <=> 3,4-Dihydroxymandelaldehyde + NADH + H+ (R04880, EC 1.1.1.1). Catalysed by S-(hydroxymethyl)glutathione dehydrogenase / alcohol dehydrogenase: TRV_07407; alcohol dehydrogenase, propanol-preferring: TRV_00763.

## Modules complete in this genome
- Tyrosine degradation, tyrosine => homogentisate (M00044)
